Carbohydrate-active enzymes of one genome, by CAZy family (locus or protein name [GenBank protein]).
Glycoside Hydrolases (GH) in 123 proteins; GlycosylTransferases (GT) in 40 proteins; Polysaccharide Lyases (PL) in 3 proteins; Carbohydrate Esterases (CE) in 3 proteins; Carbohydrate-Binding Modules (CBM) in 19 proteins

GH2 (21): L21SP3_00831 (Lacz_9) [AQQ09034.1]; L21SP3_02003 (Cbga_2) [AQQ10175.1]; L21SP3_00163 (Lacz_3) [AQQ08387.1]; L21SP3_00152 (Lacz_2) [AQQ08376.1]; L21SP3_01560 (UidA) [AQQ09748.1]; L21SP3_00292 (Lacz_4) [AQQ08509.1]; L21SP3_01855 (Lacz_12) [AQQ10033.1]; L21SP3_01539 (Lacl_2) [AQQ09728.1]; L21SP3_00377 (Lacz_6) [AQQ08590.1]; L21SP3_00007 (Lacz_1) [AQQ08231.1]; L21SP3_00382 (Lacl_1) [AQQ08595.1]; L21SP3_00830 (Lacz_8) [AQQ09033.1]; L21SP3_01767 (Lacz_11) [AQQ09946.1]; L21SP3_01721 (Lacz_10) [AQQ09900.1]; L21SP3_00455 (Lacz_7) [AQQ08666.1]; L21SP3_01988 (Lacz_13) [AQQ10160.1]; L21SP3_02115 (Lacz_14) [AQQ10286.1]; L21SP3_01971 (Cbga_1) [AQQ10145.1]; L21SP3_00348 (Lacz_5) [AQQ08564.1]; L21SP3_02172 (Ebga_2) [AQQ10340.1]; L21SP3_01595 (Ebga_1) [AQQ09781.1]
GH2+CBM32 (1): L21SP3_00392 (Neda_1) [AQQ08605.1]
GH3 (4): L21SP3_02116 (Xyl3A) [AQQ10287.1]; L21SP3_00019 (BglX) [AQQ08243.1]; L21SP3_00773 (BglB) [AQQ08979.1]; L21SP3_01207 [AQQ09403.1]
GH5 (1): L21SP3_00676 [AQQ08883.1]
GH10 (2): L21SP3_01989 (XylI) [AQQ10161.1]; L21SP3_00684 [AQQ08891.1]
GH13 (1): L21SP3_00623 [AQQ08832.1]
GH13+GHnc (1): L21SP3_00798 (Glge2) [AQQ09004.1]
GH15 (1): L21SP3_01069 [AQQ09267.1]
GH16 (1): L21SP3_00650 (CgkA) [AQQ08858.1]
GH20 (2): L21SP3_02089 [AQQ10261.1]; L21SP3_01562 (fragment) [AQQ09750.1]
GH29 (2): L21SP3_01290 [AQQ09485.1]; L21SP3_01293 [AQQ09488.1]
GH30 (2): L21SP3_00191 (fragment) [AQQ08415.1]; L21SP3_00018 [AQQ08242.1]
GH30+CBM13 (1): L21SP3_00190 (fragment) [AQQ08414.1]
GH31 (2): L21SP3_01632 (Yici_2) [AQQ09813.1]; L21SP3_00627 (Yici_1) [AQQ08836.1]
GH32 (1): L21SP3_01086 (SacA) [AQQ09283.1]
GH33 (4): neuraminidase [AQQ10036.1]; L21SP3_00906 (fragment) [AQQ09106.1]; L21SP3_00904 (Neda_2) (fragment) [AQQ09104.1]; L21SP3_00913 (Neda_3) [AQQ09113.1]
GH36 (1): L21SP3_01538 [AQQ09727.1]
GH38 (1): L21SP3_01716 (MngB) [AQQ09895.1]
GH43 (15): L21SP3_01793 [AQQ09972.1]; L21SP3_02098 (Xsa_2) [AQQ10270.1]; L21SP3_00636 [AQQ08845.1]; L21SP3_00554 [AQQ08764.1]; L21SP3_01604 [AQQ09790.1]; L21SP3_01615 (Xsa_1) [AQQ09800.1]; L21SP3_01614 (AbnA) [AQQ09799.1]; L21SP3_00075 (Abn-ts_1) [AQQ08299.1]; L21SP3_01816 [AQQ09994.1]; L21SP3_00074 (Xynd_1) [AQQ08298.1]; L21SP3_00454 [AQQ08665.1]; L21SP3_00783 (Abn-ts_2) [AQQ08989.1]; L21SP3_01925 [AQQ10099.1]; L21SP3_02073 (Abn-ts_3) [AQQ10245.1]; L21SP3_00756 [AQQ08962.1]
GH43+CBM66 (1): L21SP3_02228 [AQQ10396.1]
GH43+GH43 (1): L21SP3_00559 (Xynd_2) [AQQ08769.1]
GH51 (6): L21SP3_00771 (Abf2) [AQQ08977.1]; L21SP3_01986 [AQQ10158.1]; L21SP3_00065 (AbfA) [AQQ08289.1]; L21SP3_01715 [AQQ09894.1]; L21SP3_00236 (fragment) [AQQ08459.1]; L21SP3_00240 [AQQ08463.1]
GH53 (1): L21SP3_01104 (GanB) [AQQ09301.1]
GH59 (2): L21SP3_01812 [AQQ09990.1]; L21SP3_00388 [AQQ08601.1]
GH66+CBM35 (1): L21SP3_00629 [AQQ08838.1]
GH76 (1): L21SP3_00661 [AQQ08868.1]
GH76+CBM88+CBM32 (1): L21SP3_00579 [AQQ08789.1]
GH89 (1): L21SP3_02091 [AQQ10263.1]
GH92 (3): L21SP3_02128 [AQQ10299.1]; L21SP3_00660 [AQQ08867.1]; L21SP3_00162 (fragment) [AQQ08386.1]
GH95 (1): L21SP3_00785 [AQQ08991.1]
GH97 (2): L21SP3_00718 [AQQ08925.1]; L21SP3_00073 [AQQ08297.1]
GH97+CBM6+GH16+GHnc (1): L21SP3_01854 [AQQ10032.1]
GH102 (1): L21SP3_02190 (MltA) [AQQ10358.1]
GH105 (2): L21SP3_01640 (Yter_1) [AQQ09821.1]; L21SP3_02226 (Yter_2) [AQQ10394.1]
GH115 (1): L21SP3_01192 [AQQ09388.1]
GH116 (1): L21SP3_02126 [AQQ10297.1]
GH117 (1): L21SP3_01770 [AQQ09949.1]
GH120+CBM6+GH120 (1): L21SP3_02118 (Xynd_3) [AQQ10289.1]
GH125 (1): L21SP3_00657 [AQQ08864.1]
GH127 (2): L21SP3_00560 [AQQ08770.1]; L21SP3_01990 [AQQ10162.1]
GH128 (2): L21SP3_02104 [AQQ10276.1]; L21SP3_00395 [AQQ08608.1]
GH128+CBM108 (1): L21SP3_02202 [AQQ10370.1]
GH128+CBM6+CBM6+CBM6 (1): L21SP3_00161 [AQQ08385.1]
GH136 (3): L21SP3_01049 [AQQ09247.1]; L21SP3_01759 (CglA) [AQQ09938.1]; L21SP3_01758 [AQQ09937.1]
GH146 (1): L21SP3_00003 [AQQ08227.1]
GH159 (1): L21SP3_01510 [AQQ09700.1]
GH167 (2): L21SP3_01406 [AQQ09598.1]; L21SP3_00918 (fragment) [AQQ09118.1]
GH172 (1): L21SP3_01635 [AQQ09816.1]
GHnc (5): L21SP3_01561 [AQQ09749.1]; L21SP3_00156 (Xly_2) [AQQ08380.1]; L21SP3_00151 (Xly_1) [AQQ08375.1]; L21SP3_02212 [AQQ10380.1]; L21SP3_00914 [AQQ09114.1]
GT1 (1): L21SP3_01982 [AQQ10156.1]
GT2 (12): L21SP3_01269 (Arnc_4) [AQQ09464.1]; L21SP3_00966 (Epsj_3) [AQQ09166.1]; L21SP3_00693 (Arnc_3) [AQQ08900.1]; L21SP3_00692 (Arnc_2) [AQQ08899.1]; L21SP3_00747 (Pgli_3) [AQQ08953.1]; L21SP3_01797 (Arnc_5) [AQQ09976.1]; L21SP3_00185 (Epsj_2) [AQQ08409.1]; L21SP3_00126 (Arnc_1) [AQQ08350.1]; L21SP3_00186 (EpsH) [AQQ08410.1]; L21SP3_00184 (Epsj_1) [AQQ08408.1]; L21SP3_00187 (Pgli_1) [AQQ08411.1]; L21SP3_00188 (Pgli_2) [AQQ08412.1]
GT4 (15): L21SP3_01094 (Kane_4) [AQQ09291.1]; L21SP3_00744 (PglJ) [AQQ08950.1]; L21SP3_00951 [AQQ09151.1]; L21SP3_02063 (PimC) [AQQ10235.1]; L21SP3_00745 (EpsD) [AQQ08951.1]; L21SP3_00093 (Kane_1) [AQQ08317.1]; L21SP3_00967 (Kane_3) [AQQ09167.1]; L21SP3_01096 (PimB) [AQQ09293.1]; L21SP3_01070 (MgtA) [AQQ09268.1]; L21SP3_02183 (NeoD) [AQQ10351.1]; L21SP3_01093 (Msha_2) [AQQ09290.1]; L21SP3_00957 (Kane_2) [AQQ09157.1]; L21SP3_00964 (Msha_1) [AQQ09164.1]; L21SP3_00746 (MfpsA) [AQQ08952.1]; L21SP3_00962 [AQQ09162.1]
GT5 (1): L21SP3_00796 (GlgA) [AQQ09002.1]
GT19 (1): L21SP3_01504 (LpxB) [AQQ09694.1]
GT20 (1): L21SP3_01068 (OtsA) [AQQ09266.1]
GT21 (1): L21SP3_01243 [AQQ09438.1]
GT26 (1): L21SP3_00743 (TagA) [AQQ08949.1]
GT28 (1): L21SP3_02072 (MurG) [AQQ10244.1]
GT30 (1): L21SP3_00255 (WaaA) [AQQ08474.1]
GT35 (1): L21SP3_00795 (GlgP) [AQQ09001.1]
GT101 (1): L21SP3_01098 [AQQ09295.1]
GT117 (1): L21SP3_01197 [AQQ09393.1]
GT119 (2): L21SP3_00145 (Ftsw_1) [AQQ08369.1]; L21SP3_02071 (Ftsw_2) [AQQ10243.1]
PL11 (1): L21SP3_00779 (Yesw_2) [AQQ08985.1]
PL11+GH128 (1): L21SP3_00778 (Yesw_1) [AQQ08984.1]
PL35 (1): L21SP3_01572 [AQQ09760.1]
CE11 (1): L21SP3_00341 (LpxC) [AQQ08557.1]
CE20 (2): L21SP3_02199 [AQQ10367.1]; L21SP3_00257 [AQQ08476.1]
CBM6+CBM6 (1): L21SP3_01872 [AQQ10048.1]
CBM38+GH32 (1): L21SP3_02159 (SacC) [AQQ10327.1]
CBM48+GH13 (2): L21SP3_00797 (Glgb_2) (fragment) [AQQ09003.1]; L21SP3_00622 (Glgb_1) [AQQ08831.1]
CBM50 (1): L21SP3_02070 [AQQ10242.1]
CBM50+CBM50 (1): L21SP3_01352 [AQQ09546.1]
CBM51+GH27 (1): L21SP3_02304 (AgaA) [AQQ10471.1]
CBM66+GH51+GH43 (1): L21SP3_00080 [AQQ08304.1]
CBMnc (1): L21SP3_00794 [AQQ09000.1]

The entry described above is Sedimentisphaera cyanobacteriorum L21-RPul-D3.